Organism: Tortispora caseinolytica NRRL Y-17796. Proteins placed by automatic annotation (unreviewed entries).

Sub-pathway: lanosterol from farnesyl diphosphate
Step 1 of 3: squalene synthase (EC 2.5.1.21). Genes: CANCADRAFT_96812 (A0A1E4TDW9)
  2 (2E,6E)-farnesyl diphosphate + NADH + H(+) = squalene + 2 diphosphate + NAD(+) [RHEA:32299]
  2 (2E,6E)-farnesyl diphosphate + NADPH + H(+) = squalene + 2 diphosphate + NADP(+) [RHEA:32295]
Step 2 of 3: squalene monooxygenase (EC 1.14.14.17). Genes: CANCADRAFT_144303 (A0A1E4TDG6)
  squalene + reduced [NADPH--hemoprotein reductase] + O2 = (S)-2,3-epoxysqualene + oxidized [NADPH--hemoprotein reductase] + H2O + H(+) [RHEA:25282]

Pathway: lanosterol biosynthesis (terpene metabolism) in Tortispora caseinolytica NRRL Y-17796.
